Cell wall organisation > hemicellulose > xyloglucan > biosynthesis
Dioscorea dumetorum, MapMan bin assignment (PLAZA 5.0)

Identifier: 21.2.1.1
Parent bin: Cell wall organisation > hemicellulose > xyloglucan
Child terms with annotated genes: Cell wall organisation > hemicellulose > xyloglucan > biosynthesis > 1,4-beta-glucan synthase (CSLC) (11); Cell wall organisation > hemicellulose > xyloglucan > biosynthesis > 1,6-alpha-xylosyltransferase (XXT) (3); Cell wall organisation > hemicellulose > xyloglucan > biosynthesis > 1,2-beta-galactosyltransferase (MUR3) (2); Cell wall organisation > hemicellulose > xyloglucan > biosynthesis > 1,2-alpha-fucosyltransferase (FUT) (2); Cell wall organisation > hemicellulose > xyloglucan > biosynthesis > galacturonosyltransferase (XUT1) (2); Cell wall organisation > hemicellulose > xyloglucan > biosynthesis > galactosyltransferase (XLT2) (3)

Cell wall organisation > hemicellulose > xyloglucan > biosynthesis > 1,4-beta-glucan synthase (CSLC) (11):
DDU170G0008, DDU222G0009, DDU430G0132, DDU500G0056, DDU502G0020, DDU506G0007, DDU565G0427, DDU693G0360, DDU739G0303, DDU765G0010, DDU845G0020

Cell wall organisation > hemicellulose > xyloglucan > biosynthesis > 1,6-alpha-xylosyltransferase (XXT) (3):
DDU256G0039, DDU496G0007, DDU556G1027

Cell wall organisation > hemicellulose > xyloglucan > biosynthesis > 1,2-beta-galactosyltransferase (MUR3) (2):
DDU914G0041, DDU407G0287

Cell wall organisation > hemicellulose > xyloglucan > biosynthesis > 1,2-alpha-fucosyltransferase (FUT) (2):
- DDU544G0092
- DDU544G0035

Cell wall organisation > hemicellulose > xyloglucan > biosynthesis > galacturonosyltransferase (XUT1) (2):
- DDU422G0014
- DDU681G0066

Cell wall organisation > hemicellulose > xyloglucan > biosynthesis > galactosyltransferase (XLT2) (3):
DDU205G0036 DDU273G0160 DDU637G0056
